Pathway: Lysine degradation - Microbacterium wangruii
KEGG pathway mwn00310
Organism: Microbacterium wangruii (Prokaryotes > Bacteria > Actinomycetota > Microbacterium)
The steps and any description are KEGG's general ones. This genome's genes are matched to them by orthology.
Only part of this genome's gene assignments is listed here.
Class: Metabolism > Amino acid metabolism

Reactions:
  5-Aminopentanoate <=> 5-Oxopentanoate. 5-Aminopentanoate + 2-Oxoglutarate <=> 5-Oxopentanoate + L-Glutamate (R02274, EC 2.6.1.48). Catalysed by 4-aminobutyrate aminotransferase / (S)-3-amino-2-methylpropionate transaminase / 5-aminovalerate transaminase: gabT (QNO26_03235).
  Enzyme N6-(dihydrolipoyl)lysine => Enzyme N6-(lipoyl)lysine. Enzyme N6-(dihydrolipoyl)lysine + NAD+ <=> Enzyme N6-(lipoyl)lysine + NADH + H+ (R07618, EC 1.8.1.4). Catalysed by dihydrolipoyl dehydrogenase: lpdA (QNO26_07560), lpdA (QNO26_09890).
  4-Trimethylammoniobutanal => 4-Trimethylammoniobutanoate. 4-Trimethylammoniobutanal + NAD+ + H2O <=> 4-Trimethylammoniobutanoate + NADH + H+ (R03283, EC 1.2.1.3). Catalysed by aldehyde dehydrogenase (NAD+): QNO26_04210.
